Pathway: Collecting duct acid secretion - Mandrillus leucophaeus (drill)
KEGG pathway mleu04966
Organism: Mandrillus leucophaeus (drill) (Eukaryotes > Animals > Mammals > Primates)
Derived from the reference map by orthology, which does not show that the pathway is active here.
Class: Organismal Systems > Excretory system

One of the important roles of the collecting duct segment of the kidney nephron is acid secretion. As daily food intake loads acid into the body, urinary acid excretion is essential, and urine pH can drop as low as 4.5. The alpha-intercalated cell of collecting duct is the main responsible for hydrogen secretion into the urine. The carbon dioxide, which is generated in the cells and enters from the blood, is changed to carbonic acid. This carbonic acid is divided into hydrogen ion and bicarbonate ion. Intracellular CA II catalyses the formation of these ions. The hydrogen ion is secreted into the lumen by the luminal H(+)-ATPase. The bicarbonate ion is transported to the blood side by the anion exchanger type 1. Hydrogen ion in the lumen is trapped by urinary buffers. These include ammonium and phosphate.

Genes:
- ATP4A (105541294): H+/K+-exchanging ATPase subunit alpha [K01542; EC 7.2.2.19]
- ATP4B (105539236): H+/K+-exchanging ATPase subunit beta [K01543; EC 7.2.2.19]
- ATP6V1A (105529624): V-type proton ATPase catalytic subunit A isoform X1 [K02145; EC 7.1.2.2]
- ATP6V0D2 (105530486): V-type proton ATPase subunit d 2 [K02146]
- ATP6V0D1 (105551462): V-type proton ATPase subunit d 1 isoform X1 [K02146]
- ATP6V1B2 (105539383): V-type proton ATPase subunit B, brain isoform [K02147]
- ATP6V1B1 (105540145): V-type proton ATPase subunit B, kidney isoform isoform X1 [K02147]
- ATP6V1C2 (105528516): V-type proton ATPase subunit C 2 isoform X1 [K02148]
- ATP6V1C1 (105542115): V-type proton ATPase subunit C 1 [K02148]
- ATP6V1D (105549625): V-type proton ATPase subunit D [K02149]
- ATP6V1E2 (105528830): V-type proton ATPase subunit E 2 [K02150]
- ATP6V1E1 (105542920): V-type proton ATPase subunit E 1 [K02150]
- ATP6V1F (105550840): V-type proton ATPase subunit F isoform X1 [K02151]
- ATP6V1G3 (105532169): V-type proton ATPase subunit G 3 isoform X1 [K02152]
- ATP6V1G1 (105552742): V-type proton ATPase subunit G 1 isoform X1 [K02152]
- ATP6V1G2 (105554154): V-type proton ATPase subunit G 2 isoform X1 [K02152]
- ATP6V0E2 (105529461): V-type proton ATPase subunit e 2 isoform X1 [K02153]
- ATP6V0E1 (105544970): V-type proton ATPase subunit e 1 [K02153]
- TCIRG1 (105544488): V-type proton ATPase 116 kDa subunit a isoform 3 [K02154]
- ATP6V0A2 (105545849): V-type proton ATPase 116 kDa subunit a isoform 2 [K02154]
- ATP6V0A4 (105550558): V-type proton ATPase 116 kDa subunit a isoform 4 [K02154]
- ATP6V0A1 (105553079): V-type proton ATPase 116 kDa subunit a isoform 1 [K02154]
- ATP6V0C (105529763): V-type proton ATPase 16 kDa proteolipid subunit [K02155]
- CLCNKB (105549419): chloride channel Kb [K05018]
- SLC4A1 (105543842): band 3 anion transport protein [K06573]
- SLC12A7 (105528140): solute carrier family 12 (potassium/chloride transporter), member 7 [K13627]
